Sulfur metabolism in Glossina brevipalpis

Class: Energy metabolism. Proteins placed by automatic annotation (unreviewed entries).

Other members. Genes: GBRI003589 (A0A1A9W238)
